L-proline degradation into L-glutamate in Coprinopsis cinerea okayama7#130

Class: Amino-acid degradation. Proteins placed by automatic annotation (unreviewed entries).

Sub-pathway: L-glutamate from L-proline
Step 2 of 2: L-glutamate gamma-semialdehyde dehydrogenase (EC 1.2.1.88). Genes: CC1G_10646 (A8P647)
  L-glutamate 5-semialdehyde + NAD(+) + H2O = L-glutamate + NADH + 2 H(+) [RHEA:30235]
